MapMan bin: Vesicle trafficking > post-Golgi trafficking > clathrin coated vesicle (CCV) machinery > TPLATE cargo co-adaptor complex > component CAP1/ECA4
Species: Eucalyptus grandis
Database: MapMan bin assignment (PLAZA 5.0)
Identifier: 22.3.1.7.6
Parent bin: Vesicle trafficking > post-Golgi trafficking > clathrin coated vesicle (CCV) machinery > TPLATE cargo co-adaptor complex

Genes assigned to this bin (2):
- LOC104437664 (putative clathrin assembly protein At2g25430)
- LOC104438456 (putative clathrin assembly protein At2g25430)
